Streptomycin biosynthesis in unclassified Bilophila (metagenomic species pangenome msp_1076)
Subsystem of Gut microbiome atlas model msp_1076, a genome-scale metabolic model of unclassified Bilophila (metagenomic species pangenome msp_1076). It holds 6 reactions.
The model file names no subsystems; reactions are grouped by the subsystem or pathway that their identifiers have in BiGG, VMH, KEGG or MetaCyc, so a group may be only a fragment of its pathway.

- NADH + H+ + 2-Inosose -> NAD + L-Inositol in the cytosol. myo-Inositol:NAD+ 2-oxidoreductase (EC 1.1.1.18), no gene assigned.
- H2O + Inositol 3-phosphate -> Phosphate + H+ + L-Inositol in the cytosol. 1D-myo-Inositol 3-phosphate phosphahydrolase (EC 3.1.3.25), no gene assigned.
- Glucose-1-phosphate + TTP <-> PPi + dTDPglucose in the cytosol. dTTP:alpha-D-glucose-1-phosphate thymidylyltransferase (EC 2.7.7.24, 2.7.7.33), no gene assigned.
- dTDPglucose -> H2O + dTDP-4-oxo-6-deoxy-D-glucose in the cytosol. dTDPglucose 4,6-hydro-lyase (EC 4.2.1.46), no gene assigned.
- dTDP-4-oxo-6-deoxy-D-glucose <-> dTDP-4-oxo-L-rhamnose in the cytosol. dTDP-4-dehydro-6-deoxy-D-glucose 3,5-epimerase (EC 5.1.3.13), no gene assigned.
- NADPH + H+ + dTDP-4-oxo-L-rhamnose -> NADP + dTDP-rhamnose in the cytosol. dTDP-6-deoxy-L-mannose:NADP+ 4-oxidoreductase (EC 1.1.1.133), no gene assigned.